Cytoskeleton organisation > microtubular network > microtubule Tubulin heterodimer formation > Augmin gamma-Tubulin Ring Complex recruiting complex > component AUG7
Calamus simplicifolius, MapMan bin assignment (PLAZA 5.0)

Identifier: 20.1.2.2.7
Parent bin: Cytoskeleton organisation > microtubular network > microtubule Tubulin heterodimer formation > Augmin gamma-Tubulin Ring Complex recruiting complex

Genes assigned to this bin (1):
- CALSI_Maker00016028
